Organism: Allofranklinella schreckenbergeri. Proteins placed by automatic annotation (unreviewed entries).

Sub-pathway: L-threonine from L-aspartate
Step 1 of 5: aspartate kinase (EC 2.7.2.4). Genes: EBQ25_05505 (A0A3M6QAK2)
  L-aspartate + ATP = 4-phospho-L-aspartate + ADP [RHEA:23776]
Step 2 of 5: aspartate-semialdehyde dehydrogenase (EC 1.2.1.11). Genes: asd (EBQ25_02240, A0A3M6QHX1)
  L-aspartate 4-semialdehyde + phosphate + NADP(+) = 4-phospho-L-aspartate + NADPH + H(+) [RHEA:24284]
Step 4 of 5: homoserine kinase (EC 2.7.1.39). Genes: thrB (EBQ25_00985, A0A3M6QIN9)
  L-homoserine + ATP = O-phospho-L-homoserine + ADP + H(+) [RHEA:13985]

Not placed at a step:
Other members. Genes: EBQ25_05355 (A0A3M6QDC4)

Pathway: L-threonine biosynthesis (amino-acid biosynthesis) in Allofranklinella schreckenbergeri.
